MapMan bin: Protein biosynthesis > ribosome biogenesis > small ribosomal subunit (SSU) > SSU processome > pre-40S ribosomal subunit nuclear export > protein kinase (RIO2)
Species: Acer truncatum
Database: MapMan bin assignment (PLAZA 5.0)
Identifier: 17.1.3.2.2.3
Parent bin: Protein biosynthesis > ribosome biogenesis > small ribosomal subunit (SSU) > SSU processome > pre-40S ribosomal subunit nuclear export

Genes assigned to this bin (2):
- Atru.chr11.1483
- Atru.chr11.1453
